HSFA7/ HSFA6B-regulatory network-induced by drought and ABA.

Organism: Capsella rubella
Source: Plant Reactome R-CRU-9623703

Inferred computationally, by protein orthology, from the curated rice pathway; names of forms and residue numbers follow that pathway's proteins.

Parent pathway: Response to Drought
Child pathways:
- Abscisic acid (ABA) mediated signaling

Members (sub-pathways included) (13): Carubv10000785m, Carubv10004269m, Carubv10004852m, Carubv10005110m, Carubv10006526m, Carubv10008949m, Carubv10009389m, Carubv10011981m, Carubv10017507m, Carubv10020401m, Carubv10020493m, Carubv10026433m, Carubv10027805m